Organism: Aquilegia oxysepala
Source: MapMan bin assignment (PLAZA 5.0)

Component ORC1 (1):
Aqoxy5G02409

Component ORC2 (1):
Aqoxy7G01016

Component ORC3 (1):
Aqoxy2G01900

Component ORC4 (1):
Aqoxy5G03877

Component ORC5 (1):
Aqoxy2G04021

Component ORC6 (2):
Aqoxy3G03361, Aqoxy5G03781

MapMan bin: Cell cycle organisation > DNA replication > preinitiation > origin recognition complex
Identifier: 13.2.1.1
Parent bin: Cell cycle organisation > DNA replication > preinitiation
Child terms with annotated genes: Cell cycle organisation > DNA replication > preinitiation > origin recognition complex > component ORC1 (1); Cell cycle organisation > DNA replication > preinitiation > origin recognition complex > component ORC2 (1); Cell cycle organisation > DNA replication > preinitiation > origin recognition complex > component ORC3 (1); Cell cycle organisation > DNA replication > preinitiation > origin recognition complex > component ORC4 (1); Cell cycle organisation > DNA replication > preinitiation > origin recognition complex > component ORC5 (1); Cell cycle organisation > DNA replication > preinitiation > origin recognition complex > component ORC6 (2)
